Gut microbiome atlas model msp_1284: Butanoate metabolism
Organism: unclassified Bacteroides (metagenomic species pangenome msp_1284)
7 reactions.
The model file names no subsystems; reactions are grouped by the subsystem or pathway that their identifiers have in BiGG, VMH, KEGG or MetaCyc, so a group may be only a fragment of its pathway.

1. Butanoyl-CoA:orthophosphate butanoyltransferase, EC 2.3.1.19
   Phosphate + H+ + Butyryl-CoA <-> CoA + Butanoylphosphate  (cytosol)

2. 4-Hydroxybutanoate:NAD+ oxidoreductase, EC 1.1.1.61
   NADH + H+ + 4-Oxobutanoate -> NAD + 4-Hydroxybutanoate  (cytosol)

3. acetyl-CoA: 4-hydroxybutanoate CoA transferase, EC 2.8.3.-
   Acetyl-CoA + 4-Hydroxybutanoate <-> Acetate + 4-Hydroxybutyryl-CoA  (cytosol)

4. 4-hydroxybutyryl-CoA dehydratase, EC 4.2.1.120
   4-Hydroxybutyryl-CoA <-> H2O + 3-Butenoyl-CoA  (cytosol)

5. Vinylacetyl-CoA delta3-delta2-isomerase, EC 5.3.3.3
   3-Butenoyl-CoA <-> Crotonyl-CoA  (cytosol)

6. (S,S)-Butane-2,3-diol:NAD+ oxidoreductase, EC 1.1.1.76
   NADH + H+ + ACTN -> NAD + (S,S)-2,3-Butanediol  (cytosol)

7. 3-Butyn-1-al:NAD+ oxidoreductase, EC 1.2.1.3
   H2O + NAD + 3-Butyn-1-al -> NADH + 2 H+ + 3-Butynoate  (cytosol)